# Ribosome - Paenibacillus peoriae
KEGG pathway ppeo03010
Organism: Paenibacillus peoriae (Prokaryotes > Bacteria > Bacilli > Paenibacillus)
Genes are placed on KEGG's reference pathway by orthology. The organism may not use every step.
Class: Genetic Information Processing > Translation

## Genes
ABE82_15140: 30S ribosomal protein S1 [K02945]
ABE82_26960: hypothetical protein [K02945]
ABE82_10300: 30S ribosomal protein S2 [K02967]
ABE82_22510: 30S ribosomal protein S3 [K02982]
ABE82_16000: 30S ribosomal protein S4 [K02986]
ABE82_22460: 30S ribosomal protein S5 [K02988]
ABE82_25845: 30S ribosomal protein S6 [K02990]
ABE82_22560: 30S ribosomal protein S7 [K02992]
ABE82_22475: 30S ribosomal protein S8 [K02994]
ABE82_22385: 30S ribosomal protein S9 [K02996]
ABE82_22545: 30S ribosomal protein S10 [K02946]
ABE82_22410: 30S ribosomal protein S11 [K02948]
ABE82_22565: 30S ribosomal protein S12 [K02950]
ABE82_22415: 30S ribosomal protein S13 [K02952]
ABE82_11155: 30S ribosomal protein S14 [K02954]
ABE82_10395: 30S ribosomal protein S15 [K02956]
rpsP (ABE82_09895): 30S ribosomal protein S16 [K02959]
ABE82_22495: 30S ribosomal protein S17 [K02961]
ABE82_25835: 30S ribosomal protein S18 [K02963]
ABE82_22520: 30S ribosomal protein S19 [K02965]
ABE82_17165: 30S ribosomal protein S20 [K02968]
ABE82_17000: 30S ribosomal protein S21 [K02970]
ABE82_22600: 50S ribosomal protein L1 [K02863]
rplB (ABE82_22525): 50S ribosomal protein L2 [K02886]
ABE82_22540: 50S ribosomal protein L3 [K02906]
ABE82_22535: 50S ribosomal protein L4 [K02926]
ABE82_22480: 50S ribosomal protein L5 [K02931]
ABE82_22470: 50S ribosomal protein L6 [K02933]
rplL (ABE82_22590): 50S ribosomal protein L7/L12 [K02935]
ABE82_11760: hypothetical protein [K02935]
ABE82_25775: 50S ribosomal protein L9 [K02939]
ABE82_22595: 50S ribosomal protein L10 [K02864]
ABE82_22605: 50S ribosomal protein L11 [K02867]
ABE82_22390: 50S ribosomal protein L13 [K02871]
ABE82_22490: 50S ribosomal protein L14 [K02874]
ABE82_22450: 50S ribosomal protein L15 [K02876]
ABE82_22505: 50S ribosomal protein L16 [K02878]
ABE82_22400: 50S ribosomal protein L17 [K02879]
ABE82_22465: 50S ribosomal protein L18 [K02881]
ABE82_09915: 50S ribosomal protein L19 [K02884]
ABE82_07180: 50S ribosomal protein L20 [K02887]
ABE82_19310: 50S ribosomal protein L21 [K02888]
ABE82_22515: 50S ribosomal protein L22 [K02890]
ABE82_22530: 50S ribosomal protein L23 [K02892]
ABE82_22485: 50S ribosomal protein L24 [K02895]
ABE82_18785: 50S ribosomal protein L25 [K02897]
ABE82_19300: 50S ribosomal protein L27 [K02899]
ABE82_15810: 50S ribosomal protein L28 [K02902]
ABE82_22500: 50S ribosomal protein L29 [K02904]
ABE82_22455: 50S ribosomal protein L30 [K02907]
ABE82_00725: 50S ribosomal protein L31 [K02909]
rpmE2 (ABE82_11295): 50S ribosomal protein L31 type B [K02909]
rpmF (ABE82_09825): 50S ribosomal protein L32 [K02911]
ABE82_11285: 50S ribosomal protein L33 [K02913]
ABE82_25940: 50S ribosomal protein L34 [K02914]
ABE82_07175: 50S ribosomal protein L35 [K02916]
rpmJ (ABE82_22420): 50S ribosomal protein L36 [K02919]
ABE82_22570: ribosomal protein L7Ae-like protein [K07590]
ABE82_11555: 16S ribosomal RNA [K01977]
ABE82_00755: 16S ribosomal RNA [K01977]
ABE82_19255: 16S ribosomal RNA [K01977]
ABE82_00430: 16S ribosomal RNA [K01977]
ABE82_01795: 16S ribosomal RNA [K01977]
ABE82_04905: 16S ribosomal RNA [K01977]
ABE82_01935: 16S ribosomal RNA [K01977]
ABE82_22725: 16S ribosomal RNA [K01977]
ABE82_22335: 16S ribosomal RNA [K01977]
ABE82_03885: 16S ribosomal RNA [K01977]
ABE82_00055: 16S ribosomal RNA [K01977]
ABE82_21030: 16S ribosomal RNA [K01977]
ABE82_12190: 16S ribosomal RNA [K01977]
ABE82_22715: 23S ribosomal RNA [K01980]
ABE82_22315: 23S ribosomal RNA [K01980]
ABE82_03890: 23S ribosomal RNA [K01980]
ABE82_00435: 23S ribosomal RNA [K01980]
ABE82_04910: 23S ribosomal RNA [K01980]
ABE82_19250: 23S ribosomal RNA [K01980]
ABE82_01800: 23S ribosomal RNA [K01980]
ABE82_21025: 23S ribosomal RNA [K01980]
ABE82_00775: 23S ribosomal RNA [K01980]
ABE82_01940: 23S ribosomal RNA [K01980]
ABE82_11560: 23S ribosomal RNA [K01980]
ABE82_12195: 23S ribosomal RNA [K01980]
ABE82_00060: 23S ribosomal RNA [K01980]
ABE82_00065: 5S ribosomal RNA [K01985]
ABE82_22310: 5S ribosomal RNA [K01985]
ABE82_22710: 5S ribosomal RNA [K01985]
ABE82_22330: 5S ribosomal RNA [K01985]
ABE82_00440: 5S ribosomal RNA [K01985]
ABE82_03895: 5S ribosomal RNA [K01985]
ABE82_12200: 5S ribosomal RNA [K01985]
ABE82_01805: 5S ribosomal RNA [K01985]
ABE82_01945: 5S ribosomal RNA [K01985]
ABE82_11565: 5S ribosomal RNA [K01985]
ABE82_19245: 5S ribosomal RNA [K01985]
ABE82_00760: 5S ribosomal RNA [K01985]
ABE82_04915: 5S ribosomal RNA [K01985]
